Teichoic acid biosynthesis - Glaesserella sp. 15-184
KEGG pathway gle00552
Organism: Glaesserella sp. 15-184 (Prokaryotes > Bacteria > other Gammaproteobacteria > Glaesserella)
Derived from the reference map by orthology, which does not show that the pathway is active here.
Only part of this genome's gene assignments is listed here.
Class: Metabolism > Glycan biosynthesis and metabolism

Teichoic acids (TAs) are a class of cell surface glycopolymers found in the cell wall of Gram-positive bacteria. They are anionic polymers consisting of glycerol phosphate (GroP) or ribitol phosphate (RboP) repeat units linked by phosphodiester bonds. There are two types of teichoic acids: wall teichoic acid (WTA), which is attached to peptidoglycan by a disaccharide linkage unit, and lipoteichoic acid (LTA), which is attached to the plasma membrane by the Glc-DAG anchor. The repat units of both WTA and LTA may further be modified by glycosyl residues and/or D-alanine esters, generating structural variations.

## Reactions
- UDP-N-acetyl-D-glucosamine + di-trans,poly-cis-Undecaprenyl phosphate => N-Acetyl-alpha-D-glucosaminyl-diphospho-ditrans,octacis-undecaprenol. UDP-N-acetyl-D-glucosamine + di-trans,poly-cis-Undecaprenyl phosphate <=> N-Acetyl-alpha-D-glucosaminyl-diphospho-ditrans,octacis-undecaprenol + UMP (R12859, EC 2.7.8.33). Catalysed by UDP-GlcNAc:undecaprenyl-phosphate/decaprenyl-phosphate GlcNAc-1-phosphate transferase: CJD39_10755.
